Organism: Serratia odorifera DSM 4582. Proteins placed by automatic annotation (unreviewed entries).

Sub-pathway: 2-amino-4-hydroxy-6-hydroxymethyl-7,8-dihydropteridine diphosphate from 7,8-dihydroneopterin triphosphate
Step 3 of 4: dihydroneopterin aldolase (EC 4.1.2.25); 7,8-dihydroneopterin epimerase (EC 5.1.99.8). Genes: folB (HMPREF0758_1935, D4E1G1)
  7,8-dihydroneopterin = 6-hydroxymethyl-7,8-dihydropterin + glycolaldehyde [RHEA:10540]
  7,8-dihydroneopterin = 7,8-dihydromonapterin [RHEA:45328]

Sub-pathway: 7,8-dihydrofolate from 2-amino-4-hydroxy-6-hydroxymethyl-7,8-dihydropteridine diphosphate and 4-aminobenzoate
Step 1 of 2: dihydropteroate synthase (EC 2.5.1.15). Genes: folP (HMPREF0758_0809, D4DY26)
  (7,8-dihydropterin-6-yl)methyl diphosphate + 4-aminobenzoate = 7,8-dihydropteroate + diphosphate [RHEA:19949]
Step 2 of 2: tetrahydrofolate synthase (EC 6.3.2.17); dihydrofolate synthase (EC 6.3.2.12). Genes: folC (HMPREF0758_2759, D4E3K9)
  (6S)-5,6,7,8-tetrahydrofolyl-(gamma-L-Glu)(n) + L-glutamate + ATP = (6S)-5,6,7,8-tetrahydrofolyl-(gamma-L-Glu)(n+1) + ADP + phosphate + H(+) [RHEA:10580]
  7,8-dihydropteroate + L-glutamate + ATP = 7,8-dihydrofolate + ADP + phosphate + H(+) [RHEA:23584]
  10-formyltetrahydrofolyl-(gamma-L-Glu)(n) + L-glutamate + ATP = 10-formyltetrahydrofolyl-(gamma-L-Glu)(n+1) + ADP + phosphate + H(+) [RHEA:51904]
  (6R)-5,10-methylenetetrahydrofolyl-(gamma-L-Glu)(n) + L-glutamate + ATP = (6R)-5,10-methylenetetrahydrofolyl-(gamma-L-Glu)(n+1) + ADP + phosphate + H(+) [RHEA:51912]

Sub-pathway: 5,6,7,8-tetrahydrofolate from 7,8-dihydrofolate
Step 1 of 1: dihydrofolate reductase (EC 1.5.1.3). Genes: folA (HMPREF0758_0557, D4DXA7)
  (6S)-5,6,7,8-tetrahydrofolate + NADP(+) = 7,8-dihydrofolate + NADPH + H(+) [RHEA:15009]

Not placed at a step:
Other members. Genes: folK (HMPREF0758_2161, D4E1W1)

Pathway: tetrahydrofolate biosynthesis (cofactor biosynthesis) in Serratia odorifera DSM 4582.
